A KEGG organism pathway
Organism: Apis mellifera (honey bee) (Eukaryotes > Animals > Insects > Hymenoptera)
Derived from the reference map by orthology, which does not show that the pathway is active here.

Interactions and regulation (reference wiring, genes placed by orthology)
* Key: -> activation, -| inhibition, => induced expression, =| repressed expression, --- binding, -+- dissociation, ..> indirect effect, -/- lost interaction, ... state change.
* 551501 [FNG] -> N (inhibition)
* N -> dx
* N is linked to Su(H) via Notch intracellular domain
* Su(H) --- Bx42
* Su(H) => Hey
* Delta -> N
* Ser -> N (inhibition)
* Tace -> N
* numb -| N
* the complex of aph-1 + Psn + pen-2 + Nct -> N
* the complex of Gcn5/726280 [EP300] + mam -> Su(H)
* dsh -| N
* the complex of HDAC1 + CtBP -| Su(H)
* the complex of HDAC1 + gro/408890 [GRO]/411175 [GRO] -| Su(H)
* the complex of HDAC1 + 724875 [CIR] -| Su(H)

Genes
* Delta (410351): neurogenic locus protein delta isoform X1 [K06051]
* Ser (411086): protein jagged-1 isoform X1 [K06052]
* 551501: fringe glycosyltransferase [K05948; EC 2.4.1.222]
* N (413289): LOW QUALITY PROTEIN: neurogenic locus Notch protein [K02599]
* Su(H) (413870): suppressor of hairless protein [K06053]
* Hey (100577069): hairy/enhancer-of-split related with YRPW motif protein [K09091]
* dsh (409050): segment polarity protein dishevelled homolog DVL-3 isoform X2 [K02353]
* numb (727399): protein numb isoform X1 [K06057]
* dx (724935): protein deltex [K06058; EC 2.3.2.27]
* Tace (551599): ADAM 17-like protease [K06059; EC 3.4.24.86]
* Psn (413169): presenilin-1 [K04505; EC 3.4.23.-]
* pen-2 (551695): gamma-secretase subunit pen-2 [K06170]
* Nct (552178): nicastrin isoform X2 [K06171]
* aph-1 (408814): gamma-secretase subunit Aph-1 [K06172]
* mam (408877): neurogenic protein mastermind isoform X2 [K06061]
* 726280: histone acetyltransferase p300-like isoform X3 [K04498; EC 2.3.1.48]
* Gcn5 (552646): histone acetyltransferase KAT2A [K06062; EC 2.3.1.48]
* Bx42 (551225): puff-specific protein Bx42 [K06063]
* CtBP (409158): C-terminal-binding protein isoform X1 [K04496; EC 1.1.1.428]
* gro (408894): protein groucho isoform X1 [K04497]
* 408890: protein groucho isoform X2 [K04497]
* 411175: protein groucho isoform X2 [K04497]
* 724875: corepressor interacting with RBPJ 1 [K06066]
* HDAC1 (411503): histone deacetylase Rpd3 [K06067; EC 3.5.1.98]

Name of this pathway: Notch signaling pathway - Apis mellifera (honey bee)
KEGG pathway ame04330
Class: Environmental Information Processing > Signal transduction

The Notch signaling pathway is an evolutionarily conserved, intercellular signaling mechanism essential for proper embryonic development in all metazoan organisms in the Animal kingdom. The Notch proteins (Notch1-Notch4 in vertebrates) are single-pass receptors that are activated by the Delta (or Delta-like) and Jagged/Serrate families of membrane-bound ligands. They are transported to the plasma membrane as cleaved, but otherwise intact polypeptides. Interaction with ligand leads to two additional proteolytic cleavages that liberate the Notch intracellular domain (NICD) from the plasma membrane. The NICD translocates to the nucleus, where it forms a complex with the DNA binding protein CSL, displacing a histone deacetylase (HDAc)-co-repressor (CoR) complex from CSL. Components of an activation complex, such as MAML1 and histone acetyltransferases (HATs), are recruited to the NICD-CSL complex, leading to the transcriptional activation of Notch target genes.
